RNA polymerase - Borrelia anserina
KEGG pathway bane03020
Organism: Borrelia anserina (Prokaryotes > Bacteria > Spirochaetota > Borrelia)
Projected from a reference pathway through KEGG orthologs, so not all of it need apply to this organism.
Class: Genetic Information Processing > Transcription

Genes
- N187_02470: DNA-directed RNA polymerase subunit alpha [K03040; EC 2.7.7.6]
- N187_01850: DNA-directed RNA polymerase subunit beta [K03043; EC 2.7.7.6]
- N187_01845: DNA-directed RNA polymerase subunit beta' [K03046; EC 2.7.7.6]
